Organism: Flavobacterium reichenbachii. Proteins placed by automatic annotation (unreviewed entries).

Other members. Genes: IW19_06325 (A0A085ZL57)

Pathway: dimethylallyl diphosphate biosynthesis (isoprenoid biosynthesis) in Flavobacterium reichenbachii.
